ABC transporters - Peptacetobacter hiranonis
KEGG pathway phx02010
Organism: Peptacetobacter hiranonis (Prokaryotes > Bacteria > Clostridia > Peptacetobacter)
Derived from the reference map by orthology, which does not show that the pathway is active here.
Class: Environmental Information Processing > Membrane transport

The ATP-binding cassette (ABC) transporters form one of the largest known protein families, and are widespread in bacteria, archaea, and eukaryotes. They couple ATP hydrolysis to active transport of a wide variety of substrates such as ions, sugars, lipids, sterols, peptides, proteins, and drugs. The structure of a prokaryotic ABC transporter usually consists of three components; typically two integral membrane proteins each having six transmembrane segments, two peripheral proteins that bind and hydrolyze ATP, and a periplasmic (or lipoprotein) substrate-binding protein. Many of the genes for the three components form operons as in fact observed in many bacterial and archaeal genomes. On the other hand, in a typical eukaryotic ABC transporter, the membrane spanning protein and the ATP-binding protein are fused, forming a multi-domain protein with the membrane-spanning domain (MSD) and the nucleotide-binding domain (NBD).

## Interactions and regulation (reference wiring, genes placed by orthology)
  Orthophosphate is linked to the complex of pstB3 + pstA2 + pstC + pstS1 (relation type not given).
  Sodium cation is linked to the complex of natA + natB (relation type not given).
  Bacitracin is linked to the complex of drrA + KGNDJEFE_01116 [bcrB]/KGNDJEFE_01117 [bcrB] (relation type not given).
  Spermidine/Putrescine is linked to the complex of potA_1 + potB + ydcV + potD (relation type not given).
  Fe3+ is linked to the complex of potA_2/potA_3 + potH/KGNDJEFE_02125 [afuB] + fbpA (relation type not given).
  Bacitracin is linked to the complex of bceA_1 + bceB_2 (relation type not given).
  L-Arginine/L-Lysine/L-Histidine is linked to the complex of artP_1/artP_2 + artQ_2 + artM (relation type not given).
  S-Methyl-L-cysteine is linked to the complex of tcyN/yxeO + yxeN_1/yxeN_2 + yxeM_1/yxeM_2 (relation type not given).
  Betaine/Choline/L-Proline is linked to the complex of opuCA + opuBB (relation type not given).
  D-Methionine is linked to the complex of metN + metP + metQ (relation type not given).
  Adenosine/Inosine/Uridine is linked to tmpC (relation type not given).
  Cobalt ion is linked to the complex of cbiQ + cbiM + cbiO + cbiN (relation type not given).
  Nickel is linked to the complex of cbiQ + cbiM + cbiO (relation type not given).
  Biotin is linked to bioY (relation type not given).
  Biotin is linked to the complex of ecfT + ecfA1 + bioY + ecfA2 (relation type not given).

## Genes
  KGNDJEFE_02125: hypothetical protein [K02011]
  fbpA (KGNDJEFE_02028): Fe(3+)-binding periplasmic protein [K02012]
  potH (KGNDJEFE_02026): Putrescine transport system permease protein PotH [K02011]
  potA_2 (KGNDJEFE_02027): Spermidine/putrescine import ATP-binding protein PotA [K02010; EC 7.2.2.7]
  potA_3 (KGNDJEFE_02126): Spermidine/putrescine import ATP-binding protein PotA [K02010; EC 7.2.2.7]
  potD (KGNDJEFE_01993): Spermidine/putrescine-binding periplasmic protein [K11069]
  ydcV (KGNDJEFE_01994): Inner membrane ABC transporter permease protein YdcV [K11070]
  potB (KGNDJEFE_01995): Spermidine/putrescine transport system permease protein PotB [K11071]
  potA_1 (KGNDJEFE_01996): Spermidine/putrescine import ATP-binding protein PotA [K11072; EC 7.6.2.11]
  opuBB (KGNDJEFE_01060): Choline transport system permease protein OpuBB [K05845, K05846]
  opuCA (KGNDJEFE_01061): Carnitine transport ATP-binding protein OpuCA [K05847; EC 7.6.2.9]
  tmpC (KGNDJEFE_02102): Membrane lipoprotein TmpC [K07335]
  pstS1 (KGNDJEFE_00520): Phosphate-binding protein PstS 1 [K02040]
  pstC (KGNDJEFE_00522): Phosphate transport system permease protein PstC [K02037]
  pstA2 (KGNDJEFE_00523): Phosphate transport system permease protein PstA 2 [K02038]
  pstB3 (KGNDJEFE_00524): Phosphate import ATP-binding protein PstB 3 [K02036; EC 7.3.2.1]
  yxeM_1 (KGNDJEFE_02060): putative amino-acid-binding protein YxeM [K16961]
  yxeM_2 (KGNDJEFE_02225): putative amino-acid-binding protein YxeM [K16961]
  yxeN_1 (KGNDJEFE_02059): putative amino-acid permease protein YxeN [K16962]
  yxeN_2 (KGNDJEFE_02224): putative amino-acid permease protein YxeN [K16962]
  tcyN (KGNDJEFE_02058): L-cystine import ATP-binding protein TcyN [K16963]
  yxeO (KGNDJEFE_02223): putative amino-acid import ATP-binding protein YxeO [K16963]
  artP_1 (KGNDJEFE_02063): Arginine-binding extracellular protein ArtP [K23059]
  artP_2 (KGNDJEFE_02064): Arginine-binding extracellular protein ArtP [K23059]
  artQ_2 (KGNDJEFE_02062): Arginine transport system permease protein ArtQ [K17077]
  artM (KGNDJEFE_02061): Arginine transport ATP-binding protein ArtM [K23060; EC 7.4.2.1]
  metQ (KGNDJEFE_01629): D-methionine-binding lipoprotein MetQ [K02073]
  metP (KGNDJEFE_01630): Methionine import system permease protein MetP [K02072]
  metN (KGNDJEFE_01631): Methionine import ATP-binding protein MetN [K02071]
  cbiN (KGNDJEFE_02211): Cobalt transport protein CbiN [K02009]
  cbiM (KGNDJEFE_02212): Cobalt transport protein CbiM [K02007]
  cbiQ (KGNDJEFE_02210): Cobalt transport protein CbiQ [K02008]
  cbiO (KGNDJEFE_02209): Cobalt import ATP-binding protein CbiO [K02006]
  bioY (KGNDJEFE_01864): Biotin transporter BioY [K03523]
  ecfT (KGNDJEFE_00019): Energy-coupling factor transporter transmembrane protein EcfT [K16785]
  ecfA1 (KGNDJEFE_00021): Energy-coupling factor transporter ATP-binding protein EcfA1 [K16786; EC 7.-.-.-]
  ecfA2 (KGNDJEFE_00020): Energy-coupling factor transporter ATP-binding protein EcfA2 [K16787; EC 7.-.-.-]
  natB (KGNDJEFE_01734): ABC transporter permease protein NatB [K09696]
  natA (KGNDJEFE_01735): ABC transporter ATP-binding protein NatA [K09697; EC 7.2.2.4]
  KGNDJEFE_01116: hypothetical protein [K19310]
  KGNDJEFE_01117: hypothetical protein [K19310]
  drrA (KGNDJEFE_01118): Daunorubicin/doxorubicin resistance ATP-binding protein DrrA [K19309]
  bceB_2 (KGNDJEFE_01006): Bacitracin export permease protein BceB [K11632]
  bceA_1 (KGNDJEFE_01005): Bacitracin export ATP-binding protein BceA [K11631]
  KGNDJEFE_01083: hypothetical protein [K20460]
  KGNDJEFE_01082: hypothetical protein [K20461]
  yxlF_1 (KGNDJEFE_01084): putative ABC transporter ATP-binding protein YxlF [K20459]
  KGNDJEFE_01378: hypothetical protein [K20491]
  KGNDJEFE_01377: hypothetical protein [K20492]
  yxlF_2 (KGNDJEFE_01379): putative ABC transporter ATP-binding protein YxlF [K20490]
  KGNDJEFE_01096: putative ABC transporter ATP-binding protein [K18887]
  KGNDJEFE_01662: putative ABC transporter ATP-binding protein [K18887]
  KGNDJEFE_01095: putative ABC transporter ATP-binding protein [K18888]
  KGNDJEFE_01661: putative ABC transporter ATP-binding protein [K18888]
  ybiT_2 (KGNDJEFE_01032): putative ABC transporter ATP-binding protein YbiT [K19350]
